A KEGG organism pathway
Organism: Pantoea eucrina (Prokaryotes > Bacteria > Enterobacteria > Pantoea)
The steps and any description are KEGG's general ones. This genome's genes are matched to them by orthology.

Reactions:
  2,5-Dichloro-carboxymethylenebut-2-en-4-olide => 2,5-Dichloro-4-oxohex-2-enedioate. 2,5-Dichloro-carboxymethylenebut-2-en-4-olide + H2O <=> 2,5-Dichloro-4-oxohex-2-enedioate (R06835, EC 3.1.1.45). Catalysed by carboxymethylenebutenolidase: LAC65_00580.
  Chloroacetic acid => Glycolate. Chloroacetic acid + H2O <=> Glycolate + Hydrochloric acid (R05287, EC 3.8.1.2). Catalysed by 2-haloacid dehalogenase: LAC65_16230.
  cis-2-Chloro-4-carboxymethylenebut-2-en-1,4-olide => 2-Chloromaleylacetate. cis-2-Chloro-4-carboxymethylenebut-2-en-1,4-olide + H2O <=> 2-Chloromaleylacetate (R05511, EC 3.1.1.45). Catalysed by carboxymethylenebutenolidase: LAC65_00580.
  trans-4-Carboxymethylenebut-2-en-4-olide => 2-Maleylacetate. trans-4-Carboxymethylenebut-2-en-4-olide + H2O <=> 2-Maleylacetate (R06838, EC 3.1.1.45). Catalysed by carboxymethylenebutenolidase: LAC65_00580.
  cis-4-Carboxymethylenebut-2-en-4-olide => 2-Maleylacetate. cis-4-Carboxymethylenebut-2-en-4-olide + H2O <=> 2-Maleylacetate (R03893, EC 3.1.1.45). Catalysed by carboxymethylenebutenolidase: LAC65_00580.
  Protoanemonin => cis-Acetylacrylate. Protoanemonin + H2O <=> cis-Acetylacrylate (R05510, EC 3.1.1.45). Catalysed by carboxymethylenebutenolidase: LAC65_00580.
  2,3,5-Trichlorodienelactone => 2,3,5-Trichloromaleylacetate. 2,3,5-Trichlorodienelactone + H2O <=> 2,3,5-Trichloromaleylacetate (R09136, EC 3.1.1.45). Catalysed by carboxymethylenebutenolidase: LAC65_00580.

The pathway described above: Chlorocyclohexane and chlorobenzene degradation - Pantoea eucrina
KEGG pathway per00361
Class: Metabolism > Xenobiotics biodegradation and metabolism
